L-valine biosynthesis in Algoriphagus machipongonensis

Class: Amino-acid biosynthesis. Proteins placed by automatic annotation (unreviewed entries).

Sub-pathway: L-valine from pyruvate
Step 1 of 4: acetolactate synthase (EC 2.2.1.6). Genes: ALPR1_04818 (A3I2D2), ALPR1_04823 (A3I2D3)
  2 pyruvate + H(+) = (2S)-2-acetolactate + CO2 [RHEA:25249]
Step 3 of 4: dihydroxy-acid dehydratase (EC 4.2.1.9). Genes: ilvD (ALPR1_04813, A3I2D1)
  (2R)-2,3-dihydroxy-3-methylbutanoate = 3-methyl-2-oxobutanoate + H2O [RHEA:24809]
  (2R,3R)-2,3-dihydroxy-3-methylpentanoate = (S)-3-methyl-2-oxopentanoate + H2O [RHEA:27694]
Step 4 of 4: branched-chain-amino-acid transaminase (EC 2.6.1.42). Genes: ALPR1_14119 (A3I314)
  L-isoleucine + 2-oxoglutarate = (S)-3-methyl-2-oxopentanoate + L-glutamate [RHEA:24801]
  L-valine + 2-oxoglutarate = 3-methyl-2-oxobutanoate + L-glutamate [RHEA:24813]
  L-leucine + 2-oxoglutarate = 4-methyl-2-oxopentanoate + L-glutamate [RHEA:18321]

Not placed at a step:
Other members. Genes: ALPR1_04828 (A3I2D4)
